# 487498 targets

Organism: Arabidopsis lyrata
Source: PlantRegMap
Method: promoter scan with the factor's binding motif, no further support

Genes with the motif in their promoter (401):
311624, 311843, 313393, 313612, 314017, 314128, 316268, 316741, 317076, 317994, 318016, 319261, 320921, 322090, 322211, 322756, 323438, 324725, 324881, 325917, 325939, 326143, 327304, 327471, 328588,
330849, 330953, 331298, 331395, 331653, 332733, 333169, 333357, 333518, 334155, 336505, 337666, 337783, 340386, 341820, 342454, 342459, 342500, 343150, 343256, 343793, 344517, 345591, 347288, 348023,
350135, 352454, 353556, 355126, 355403, 355897, 356389, 357142, 358858, 470498, 470535, 471136, 471202, 471353, 471461, 471669, 471887, 471888, 472192, 472259, 472383, 472463, 472552, 472827, 472836,
473173, 473204, 473511, 473913, 474020, 474021, 474174, 474201, 474250, 474565, 474760, 475014, 475488, 475723, 476622, 476670, 477006, 477837, 478006, 478055, 478179, 478211, 478449, 478475, 478525,
478727, 478785, 478882, 478924, 479149, 479633, 479734, 479762, 479789, 479925, 480040, 480104, 480466, 480549, 480651, 480728, 480776, 480865, 481032, 481396, 481495, 481629, 481776, 481863, 481873,
481880, 481897, 482094, 482130, 482509, 482593, 482946, 483012, 483106, 483635, 483787, 484240, 484390, 484649, 484840, 485209, 485389, 485582, 485891, 485935, 486521, 486562, 486809, 486840, 486976,
487173, 487275, 487469, 487487, 487587, 487890, 488406, 488628, 489024, 489034, 489532, 489570, 489576, 489681, 489767, 489792, 489967, 489982, 490198, 490602, 490714, 491023, 491143, 491392, 491398,
491609, 491868, 492099, 492188, 492521, 492703, 492840, 492935, 492977, 493386, 493632, 493652, 493674, 493795, 493893, 493989, 494131, 494217, 494331, 494421, 494505, 494596, 494606, 494615, 494662,
494999, 495190, 495534, 495852, 496034, 496499, 496512, 496627, 496643, 496876, 496956, 497125, 497470, 887666, 888447, 888473, 888668, 888871, 889514, 890648, 890810, 891549, 892258, 893023, 893621,
895564, 896196, 896227, 896240, 896474, 896516, 897788, 898783, 899272, 899865, 900218, 900219, 900750, 905146, 905234, 905981, 905982, 906808, 908129, 908158, 909505, 909883, 909949, 910369, 910878,
911646, 912504, 913002, 913535, 913750, 913771, 913921, 914084, 915144, 916295, 916555, 918141, 918979, 918980, 919331, 920008, 920544, 920939, 920940, 921183, 921201, 921263, 921463, 921583, 922010,
922244, 922276, 922313, 922615, 922616, 922659, 922856, 923394, 923563, 923726, 924246, 924627, 925373, 925419, 925664, 925684, 925685, 925867, 926279, 926362, 927052, 927290, 927404, 927721, 928664,
929099, 929408, 929409, 929448, 929976, 930004, 930066, 930715, 930788, 931293, 931295, 931486, 931488, 931889, 931891, 932378, 932842, 932846, 932865, 932962, 932992, 933308, 933422, 933437, 933489,
933884, 934005, 934409, 934600, 935358, 935650, 935652, 935899, 935946, 936117, 936189, 936280, 936609, 936783, 936875, 937110, 937123, 937611, 937778, 938076, 938119, 938368, 938553, 938640, 939034,
939945, 940051, 940554, 940828, 941199, 941577, 941983, 942140, 942413, 942788, 943168, 943209, 943282, 943323, 943334, 943647, 944074, 944342, 945003, 945051, 945757, 945927, 945928, 945969, 946002,
946602, 946608, 946957, 947106, 947354, 947843, 948172, 948291, 948629, 949330, 949412, 949862, 951370, 951371, 951435, 951500, 951539, 951751, 951815, 951934, 952145, 952201, 952311, 952450, 952514,
952639
